A KEGG organism pathway
Organism: Sinocyclocheilus grahami (golden-line barbel) (Eukaryotes > Animals > Fishes > Cypriniformes)
The steps and any description are KEGG's general ones. This genome's genes are matched to them by orthology.

## Interactions and regulation (reference wiring, genes placed by orthology)
Key: -> activation, -| inhibition, => induced expression, =| repressed expression, --- binding, -+- dissociation, ..> indirect effect, -/- lost interaction, ... state change.
nfs1/107559867 [iscS] -> mpst
mpst -> mocs3
107552165 [CTU1]/107553050 [CTU1] -> 107561426 [CTU2]/107600338 [CTU2]
nfs1/107559867 [iscS] -> mocs3
107595551 [URM1]/107597610 [URM1] -> mocs3
107595575 [MOCS2B]/107597632 [MOCS2B] --- mocs3

## Genes
mpst (107583319): 3-mercaptopyruvate sulfurtransferase [K01011; EC 2.8.1.1, 2.8.1.2]
107595575: molybdopterin synthase catalytic subunit-like [K03635; EC 2.8.1.12]
107597632: molybdopterin synthase catalytic subunit-like [K03635; EC 2.8.1.12]
107559867: cysteine desulfurase, mitochondrial-like isoform X1 [K04487; EC 2.8.1.7]
nfs1 (107601922): cysteine desulfurase, mitochondrial isoform X1 [K04487; EC 2.8.1.7]
mocs3 (107558497): adenylyltransferase and sulfurtransferase MOCS3 [K11996; EC 2.7.7.80, 2.8.1.11]
107595551: ubiquitin-related modifier 1-like [K12161]
107597610: ubiquitin-related modifier 1-like [K12161]
107552165: cytoplasmic tRNA 2-thiolation protein 1-like [K14168; EC 2.7.7.-]
107553050: cytoplasmic tRNA 2-thiolation protein 1 isoform X1 [K14168; EC 2.7.7.-]
107561426: cytoplasmic tRNA 2-thiolation protein 2-like [K14169]
107600338: LOW QUALITY PROTEIN: cytoplasmic tRNA 2-thiolation protein 2-like [K14169]

Name of this pathway: Sulfur relay system - Sinocyclocheilus grahami (golden-line barbel)
KEGG pathway sgh04122
Class: Genetic Information Processing > Folding, sorting and degradation

Ubiquitin and ubiquitin-like proteins (Ubls) are signalling messengers that control many cellular functions, such as cell proliferation, apoptosis, and DNA repair. It is suggested that Ub-protein modification evolved from prokaryotic sulfurtransfer systems. Molybdenum cofactor (Moco) and thiamin are sulfur-containing cofactors whose biosynthesis includes a key sulfur transfer step that uses unique sulfur carrier proteins, MoaD and ThiS. Ubiquitin, MoaD, and ThiS are all structurally related proteins whose C-termini are activated through adenylation by homologous E1-like enzymes. s2T biosynthesis may share similar chemistry with Moco and thiamin synthesis. In Saccharomyces cerevisiae, Urm1 and Uba4 function as part of a ubl protein conjugation system, though they have sequence homology to bacterial sulfur-transfer enzymes and the ability to function in sulfur transfer.
